# RNA processing > pre-mRNA splicing > U12-type-intron-specific minor spliceosome > U11/U12 small nuclear ribonucleoprotein particle (snRNP)

Organism: Erigeron canadensis
Source: MapMan bin assignment (PLAZA 5.0)

RNA processing > pre-mRNA splicing > U12-type-intron-specific minor spliceosome > U11/U12 small nuclear ribonucleoprotein particle (snRNP) > protein factor (U11/U12-20K) (1):
- ECA238G0534

RNA processing > pre-mRNA splicing > U12-type-intron-specific minor spliceosome > U11/U12 small nuclear ribonucleoprotein particle (snRNP) > protein factor (U11/U12-25K) (1):
- ECA233G1657

RNA processing > pre-mRNA splicing > U12-type-intron-specific minor spliceosome > U11/U12 small nuclear ribonucleoprotein particle (snRNP) > RNA chaperone (U11/U12-31K) (1):
- ECA233G1775

RNA processing > pre-mRNA splicing > U12-type-intron-specific minor spliceosome > U11/U12 small nuclear ribonucleoprotein particle (snRNP) > protein factor (U11/U12-65K) (1):
- ECA233G5562

Identifier: 16.2.4.2
Parent bin: RNA processing > pre-mRNA splicing > U12-type-intron-specific minor spliceosome
Child terms with annotated genes: RNA processing > pre-mRNA splicing > U12-type-intron-specific minor spliceosome > U11/U12 small nuclear ribonucleoprotein particle (snRNP) > protein factor (U11/U12-20K) (1); RNA processing > pre-mRNA splicing > U12-type-intron-specific minor spliceosome > U11/U12 small nuclear ribonucleoprotein particle (snRNP) > protein factor (U11/U12-25K) (1); RNA processing > pre-mRNA splicing > U12-type-intron-specific minor spliceosome > U11/U12 small nuclear ribonucleoprotein particle (snRNP) > RNA chaperone (U11/U12-31K) (1); RNA processing > pre-mRNA splicing > U12-type-intron-specific minor spliceosome > U11/U12 small nuclear ribonucleoprotein particle (snRNP) > protein factor (U11/U12-65K) (1)
